A KEGG organism pathway
Organism: Marinomonas foliarum (Prokaryotes > Bacteria > other Gammaproteobacteria > Marinomonas)
Derived from the reference map by orthology, which does not show that the pathway is active here.

[Reaction sequence 1]
(1) Oxaloacetate => Phosphoenolpyruvate. ATP + Oxaloacetate <=> ADP + Phosphoenolpyruvate + CO2 (R00341, EC 4.1.1.49). Catalysed by phosphoenolpyruvate carboxykinase (ATP): JSY38_13930.
(2) Phosphoenolpyruvate <=> 2-Phospho-D-glycerate. 2-Phospho-D-glycerate <=> Phosphoenolpyruvate + H2O (R00658, EC 4.2.1.11). Catalysed by enolase 1/2/3: eno (JSY38_04495).
(3) 2-Phospho-D-glycerate <=> 3-Phospho-D-glycerate (R01518, EC 5.4.2.12). Catalysed by 2,3-bisphosphoglycerate-independent phosphoglycerate mutase: JSY38_07070.
(4) 3-Phospho-D-glycerate <=> 3-Phospho-D-glyceroyl phosphate. ATP + 3-Phospho-D-glycerate <=> ADP + 3-Phospho-D-glyceroyl phosphate (R01512, EC 2.7.2.3). Catalysed by phosphoglycerate kinase: JSY38_08515.
(5) 3-Phospho-D-glyceroyl phosphate <=> D-Glyceraldehyde 3-phosphate. D-Glyceraldehyde 3-phosphate + Orthophosphate + NAD+ <=> 3-Phospho-D-glyceroyl phosphate + NADH + H+ (R01061, EC 1.2.1.12). Catalysed by glyceraldehyde 3-phosphate dehydrogenase (phosphorylating): gap (JSY38_05535), JSY38_12150.
(6) D-Glyceraldehyde 3-phosphate <=> Glycerone phosphate (R01015, EC 5.3.1.1). Catalysed by triosephosphate isomerase (TIM): JSY38_13400.
(7) Glycerone phosphate + D-Glyceraldehyde 3-phosphate <=> D-Fructose 1,6-bisphosphate. D-Fructose 1,6-bisphosphate <=> Glycerone phosphate + D-Glyceraldehyde 3-phosphate (R01068, EC 4.1.2.13). Catalysed by fructose-bisphosphate aldolase, class II: JSY38_08510.
(8) D-Fructose 1,6-bisphosphate => D-Fructose 6-phosphate. D-Fructose 1,6-bisphosphate + H2O <=> D-Fructose 6-phosphate + Orthophosphate (R00762, EC 3.1.3.11). Catalysed by fructose-1,6-bisphosphatase I: JSY38_08015.

[Reaction sequence 2]
(1) Pyruvate + Thiamin diphosphate => 2-(alpha-Hydroxyethyl)thiamine diphosphate. Pyruvate + Thiamin diphosphate <=> 2-(alpha-Hydroxyethyl)thiamine diphosphate + CO2 (R00014, EC 1.2.4.1). Catalysed by pyruvate dehydrogenase E1 component: aceE (JSY38_01025).
(2) 2-(alpha-Hydroxyethyl)thiamine diphosphate + Enzyme N6-(lipoyl)lysine <=> [Dihydrolipoyllysine-residue acetyltransferase] S-acetyldihydrolipoyllysine + Thiamin diphosphate (R03270, EC 1.2.4.1). Catalysed by pyruvate dehydrogenase E1 component: aceE.
(3) [Dihydrolipoyllysine-residue acetyltransferase] S-acetyldihydrolipoyllysine <=> Acetyl-CoA + Enzyme N6-(dihydrolipoyl)lysine. Acetyl-CoA + Enzyme N6-(dihydrolipoyl)lysine <=> CoA + [Dihydrolipoyllysine-residue acetyltransferase] S-acetyldihydrolipoyllysine (R02569, EC 2.3.1.12). Catalysed by pyruvate dehydrogenase E2 component (dihydrolipoyllysine-residue acetyltransferase): aceF (JSY38_01020).
- Alternative to steps 1-3: Pyruvate => Acetyl-CoA. Pyruvate + CoA + NAD+ <=> Acetyl-CoA + CO2 + NADH + H+ (R00209, EC 1.2.1.104). Catalysed by pyruvate dehydrogenase E1 component: aceE; dihydrolipoyl dehydrogenase: lpdA (JSY38_09550), lpdA (JSY38_16545); pyruvate dehydrogenase E2 component (dihydrolipoyllysine-residue acetyltransferase): aceF.
(4) Enzyme N6-(dihydrolipoyl)lysine <=> Enzyme N6-(lipoyl)lysine. Enzyme N6-(dihydrolipoyl)lysine + NAD+ <=> Enzyme N6-(lipoyl)lysine + NADH + H+ (R07618, EC 1.8.1.4). Catalysed by dihydrolipoyl dehydrogenase: lpdA.

[Reaction sequence 3 (genes listed for only part of it)]
(1) alpha-D-Glucose => alpha-D-Glucose 6-phosphate. ATP + alpha-D-Glucose <=> ADP + alpha-D-Glucose 6-phosphate (R01786, EC 2.7.1.2). Catalysed by glucokinase: glk (JSY38_13475).
(2) alpha-D-Glucose 6-phosphate <=> D-Fructose 6-phosphate (R13199, EC 5.3.1.9). Catalysed by glucose-6-phosphate isomerase: pgi (JSY38_07430).
(3) D-Fructose 6-phosphate => D-Fructose 1,6-bisphosphate. Reaction R00756 or R05805. No gene is listed for this step.
(4) D-Fructose 1,6-bisphosphate <=> Glycerone phosphate + D-Glyceraldehyde 3-phosphate. Reaction R01068 (JSY38_08510), as in step 7 of reaction sequence 1.
(5) Glycerone phosphate <=> D-Glyceraldehyde 3-phosphate. Reaction R01015 (JSY38_13400), as in step 6 of reaction sequence 1.
(6) D-Glyceraldehyde 3-phosphate <=> 3-Phospho-D-glyceroyl phosphate. Reaction R01061 (gap, JSY38_12150), as in step 5 of reaction sequence 1.
(7) 3-Phospho-D-glyceroyl phosphate <=> 3-Phospho-D-glycerate. Reaction R01512 (JSY38_08515), as in step 4 of reaction sequence 1.
(8) 3-Phospho-D-glycerate <=> 2-Phospho-D-glycerate. Reaction R01518 (JSY38_07070), as in step 3 of reaction sequence 1.
(9) 2-Phospho-D-glycerate <=> Phosphoenolpyruvate. Reaction R00658 (eno), as in step 2 of reaction sequence 1.
(10) Phosphoenolpyruvate => Pyruvate. ATP + Pyruvate <=> ADP + Phosphoenolpyruvate (R00200, EC 2.7.1.40). Catalysed by pyruvate kinase: pyk (JSY38_05540).

[Further reactions]
- alpha-D-Glucose <=> beta-D-Glucose (R01602, EC 5.1.3.3). Catalysed by aldose 1-epimerase: JSY38_16750.
- beta-D-Glucose => beta-D-Glucose 6-phosphate. ATP + beta-D-Glucose <=> ADP + beta-D-Glucose 6-phosphate (R01600, EC 2.7.1.2). Catalysed by glucokinase: glk.
- alpha-D-Glucose 6-phosphate <=> beta-D-Glucose 6-phosphate (R02739, EC 5.1.3.15, 5.3.1.9). Catalysed by glucose-6-phosphate 1-epimerase: JSY38_11395; glucose-6-phosphate isomerase: pgi.
- alpha-D-Glucose 6-phosphate <=> beta-D-Fructose 6-phosphate (R02740, EC 5.3.1.9). Catalysed by glucose-6-phosphate isomerase: pgi.
- Pyruvate <=> Phosphoenolpyruvate. ATP + Pyruvate + H2O <=> AMP + Phosphoenolpyruvate + Orthophosphate (R00199, EC 2.7.9.2). Catalysed by pyruvate, water dikinase: ppsA (JSY38_03985).
- Acetate => Acetyl-CoA. ATP + Acetate + CoA <=> AMP + Diphosphate + Acetyl-CoA (R00235, EC 6.2.1.1). Catalysed by acetyl-CoA synthetase: acs (JSY38_15915).
- Acetaldehyde <=> Acetate. Acetaldehyde + NADP+ + H2O <=> Acetate + NADPH + H+ (R00711, EC 1.2.1.-). Catalysed by aldehyde dehydrogenase: JSY38_14785.
- Ethanol <=> Acetaldehyde. Ethanol + NADP+ <=> Acetaldehyde + NADPH + H+ (R00746, EC 1.1.1.2). Catalysed by alcohol dehydrogenase (NADP+): JSY38_09190.
- Ethanol <=> Acetaldehyde. Ethanol + NAD+ <=> Acetaldehyde + NADH + H+ (R00754, EC 1.1.1.1). Catalysed by S-(hydroxymethyl)glutathione dehydrogenase / alcohol dehydrogenase: JSY38_12780; alcohol dehydrogenase, propanol-preferring: JSY38_10190, adhP (JSY38_10200).
- D-Glucose 1-phosphate => alpha-D-Glucose. D-Glucose 1-phosphate + H2O <=> alpha-D-Glucose + Orthophosphate (R00947, EC 3.1.3.10). Catalysed by glucose-1-phosphatase: JSY38_15905.
- D-Glucose 1-phosphate <=> alpha-D-Glucose 6-phosphate (R00959, EC 5.4.2.2). Catalysed by phosphoglucomutase: JSY38_00225.

The pathway described above: Glycolysis / Gluconeogenesis - Marinomonas foliarum
KEGG pathway mfoi00010
Class: Metabolism > Carbohydrate metabolism

[Modules complete in this genome]
- Glycolysis, core module involving three-carbon compounds (M00002)
- Gluconeogenesis, oxaloacetate => fructose-6P (M00003)
- Pyruvate oxidation, pyruvate => acetyl-CoA (M00307)
